# Or1e1
Organism: Mus musculus (translated from human by orthology)
Evidence: text mining, prediction, high-throughput screens or automatic expansion of pathway diagrams; not curated as such by hand
Identifier: Q7TRX9

Text-mined or predicted regulation:
Transcription factors without a cited paper, each regulates transcription of Or1e1: Sox2 [PAZAR, DoRothEA confidence D]; Tal1 [HOCOMOCO, PAZAR, DoRothEA confidence C]